Organism: Carica papaya
Source: MapMan bin assignment (PLAZA 5.0)

Genes assigned to this bin (1):
- Cpa.g.sc3.50

MapMan bin: Coenzyme metabolism > tetrahydrofolate metabolism > dihydrofolate synthetase
Identifier: 7.5.4
Parent bin: Coenzyme metabolism > tetrahydrofolate metabolism
